One subsystem of AGORA2 Coprococcus eutactus ERR1022477, a genome-scale metabolic model of Coprococcus eutactus ERR1022477, version 2.01: 16 reactions and 8 genes.

1. arabinotriose arabinosidase, EC 3.2.1.55
   Arabinotriose + 2 H2O -> 3 L-arabinose  (extracellular space)
   Genes: ERR1022477.contigs.RAST.CDS.2413

2. beta-glucan degradation, assumed extracellular, EC 3.2.1.74
   beta-glucans + 199999 H2O -> 200000 D-glucose  (extracellular space)

3. Beta-galactosidase (galactan), assumed extracellular
   Galactan (ECMDB21653) + 4 H2O -> 4 D-Galactose  (extracellular space)

4. Galactomannan degradation, assumed extracellular
   Carob galactomannan + 999 H2O -> 220 D-Galactose + 780 D-Mannose  (extracellular space)

5. Glucomannan degradation, assumed extracellular
   Konjac glucomannan + 428 H2O -> 286 D-Galactose + 143 D-glucose  (extracellular space)

6. Beta-2-1 fructan degradation, extracellular, EC 3.2.1.65
   2 H2O + Kestose (2 fru, 1 glc inulin-type fructo-oligosaccharide) -> 2 D-Fructose + D-glucose  (extracellular space)

7. Beta-2-1 fructan degradation, extracellular, EC 3.2.1.65
   4 H2O + Kestopentaose (4 fru, 1 glc inulin-type fructo-oligosaccharide) -> 4 D-Fructose + D-glucose  (extracellular space)

8. Beta-2-1 fructan degradation, extracellular, EC 3.2.1.65
   3 H2O + Kestotetraose (3 fru, 1 glc inulin-type fructo-oligosaccharide) -> 3 D-Fructose + D-glucose  (extracellular space)

9. Lichenin degradation, assumed extracellular, EC 3.2.1.73
   169 H2O + Lichenin from Icelandic moss -> 170 D-glucose  (extracellular space)

10. Laminarinase (extracellular), EC 3.2.1.6
   14 H2O + laminarin (n=30 repeat units, beta -1,3 glc) -> 15 Laminaribiose  (extracellular space)

11. laminaribiase (extracellular), EC 3.2.1.6
   H2O + Laminaribiose -> 2 D-glucose  (extracellular space)

12. a-galactosidase (stachyose), EC 3.2.1.22
   H2O + Stachyose <-> D-Galactose + Raffinose  (cytosol)
   Genes: ERR1022477.contigs.RAST.CDS.466 or ERR1022477.contigs.RAST.CDS.882 or ERR1022477.contigs.RAST.CDS.1118 or ERR1022477.contigs.RAST.CDS.2680 or ERR1022477.contigs.RAST.CDS.529

13. Raffinose galactohydrolase, EC 3.2.1.22
   H2O + Raffinose -> D-Galactose + Sucrose  (cytosol)
   Genes: ERR1022477.contigs.RAST.CDS.466 or ERR1022477.contigs.RAST.CDS.2680 or ERR1022477.contigs.RAST.CDS.529 or ERR1022477.contigs.RAST.CDS.1118 or ERR1022477.contigs.RAST.CDS.882

14. sucrose hydrolyzing enzyme, EC 3.2.1.26
   H2O + Sucrose -> D-Fructose + D-glucose  (cytosol)

15. raffinose hydrolyzing enzyme, EC 3.2.1.26
   H2O + Raffinose -> D-Fructose + Melibiose  (cytosol)
   Genes: ERR1022477.contigs.RAST.CDS.1519 or ERR1022477.contigs.RAST.CDS.1352

16. a-galactosidase (melibiose), EC 3.2.1.22
   H2O + Melibiose -> D-Galactose + D-glucose  (cytosol)
   Genes: ERR1022477.contigs.RAST.CDS.466 or ERR1022477.contigs.RAST.CDS.882 or ERR1022477.contigs.RAST.CDS.529 or ERR1022477.contigs.RAST.CDS.2680 or ERR1022477.contigs.RAST.CDS.1118

Subsystem: Plant polysaccharide degradation